One subsystem of phaeogem Laminaria digitata MALE, a genome-scale metabolic model of Laminaria digitata: 8 reactions and 33 genes.

1. N-acetylmuramic acid L-alanine amidase
   GlcNAc-1,6-anhMurNAc-L-Ala-γ-D-Glu-DAP-D-Ala + H2O -> N-acetyl-β-D-glucosamine-1,6-anhydro-N-acetyl-β-D-muramate + L-alanyl-γ-D-glutamyl-meso-2,6-diaminopimeloyl-D-alanine  (cytosol)
   Genes: (L_digitata_M_contig153984_1_1) or (L_digitata_M_contig44291_1_1) or (L_digitata_M_contig82993_1_1) or (L_digitata_M_contig154979_1_1) or (L_digitata_M_contig120137_1_1) or (L_digitata_M_contig133599_1_1) or (L_digitata_M_contig101287_1_1) or (L_digitata_M_contig77807_1_1) or (L_digitata_M_contig67861_1_1)

2. beta-N-acetylhexosaminidase
   N-acetyl-β-D-glucosamine-1,6-anhydro-N-acetyl-β-D-muramate + H2O -> 1,6-anhydro-N-acetyl-β-muramate + N-acetyl-β-D-glucosamine  (cytosol)
   Genes: (L_digitata_M_contig17164_3_1) or (L_digitata_M_contig17426_3_1) or (L_digitata_M_contig28612_2_1) or (L_digitata_M_contig138737_1_1) or (L_digitata_M_contig32530_2_1) or (L_digitata_M_contig7922_2_2) or (L_digitata_M_contig101497_2_1) or (L_digitata_M_contig117922_1_1)

3. ATP:1,6-anhydro-N-acetyl-beta-muramate 6-phosphotransferase
   ATP + 1,6-anhydro-N-acetyl-β-muramate + H2O -> N-acetyl-D-muramate 6-phosphate + ADP + H+  (cytosol)
   Genes: (L_digitata_M_contig142614_1_1 and L_digitata_M_contig78114_2_1) or (L_digitata_M_contig93167_2_1)

4. RXN-18659
   N-acetyl-D-muramate 6-phosphate + H2O -> N-acetyl-D-muramate + phosphate  (cytosol)
   Genes: L_digitata_M_contig152180_1_1

5. RXN-18660
   N-acetyl-D-muramate + ATP -> N-acetyl-α-D-muramate 1-phosphate + ADP + H+  (cytosol)
   Genes: (L_digitata_M_contig111648_1_1 and L_digitata_M_contig88678_1_1) or (L_digitata_M_contig120823_1_1) or (L_digitata_M_contig129820_1_1) or (L_digitata_M_contig92934_1_1) or (L_digitata_M_contig123816_1_1) or (L_digitata_M_contig76014_2_1)

6. RXN-18661
   UDP + N-acetyl-α-D-muramate 1-phosphate + H+ -> UDP-N-acetyl-α-D-muramate + phosphate  (cytosol)
   Genes: L_digitata_M_contig112998_2_1 and L_digitata_M_contig76014_1_1

7. RXN0-2361
   L-alanyl-γ-D-glutamyl-meso-diaminopimelate + ATP + UDP-N-acetyl-α-D-muramate -> UDP-N-acetyl-α-D-muramoyl-L-alanyl-γ-D-glutamyl-meso-2,6-diaminopimelate + ADP + phosphate + H+  (cytosol)
   Genes: L_digitata_M_contig142122_1_1

8. L-lysyl-D-alanine carboxypeptidase
   L-alanyl-γ-D-glutamyl-meso-2,6-diaminopimeloyl-D-alanine + H2O -> L-alanyl-γ-D-glutamyl-meso-diaminopimelate + D-alanine  (cytosol)
   Genes: (L_digitata_M_contig154993_1_1) or (L_digitata_M_contig149072_1_1)

Subsystem: peptidoglycan recycling II